Organism: Capsicum annuum
Source: MapMan bin assignment (PLAZA 5.0)

Genes assigned to this bin (3):
- CAN.G960.42
- CAN.G128.59
- CAN.G960.41

MapMan bin: Protein biosynthesis > ribosome biogenesis > small ribosomal subunit (SSU) > SSU proteome > component RPS28
Identifier: 17.1.3.1.30
Parent bin: Protein biosynthesis > ribosome biogenesis > small ribosomal subunit (SSU) > SSU proteome
